A KEGG organism pathway
Organism: Orrella daihaiensis (Prokaryotes > Bacteria > Betaproteobacteria > Orrella)
The steps and any description are KEGG's general ones. This genome's genes are matched to them by orthology.
Only part of this genome's gene assignments is listed here.

## Reaction sequence 1 (genes listed for only part of it)
(1) UDP-N-acetyl-alpha-D-glucosamine => UDP-3-O-(3-hydroxytetradecanoyl)-N-acetylglucosamine. (3R)-3-Hydroxytetradecanoyl-[acyl-carrier protein] + UDP-N-acetyl-alpha-D-glucosamine <=> Acyl-carrier protein + UDP-3-O-(3-hydroxytetradecanoyl)-N-acetylglucosamine (R04567, EC 2.3.1.129). Catalysed by UDP-N-acetylglucosamine acyltransferase: lpxA (DHf2319_07620).
(2) UDP-3-O-(3-hydroxytetradecanoyl)-N-acetylglucosamine => UDP-3-O-(3-hydroxytetradecanoyl)-D-glucosamine. UDP-3-O-(3-hydroxytetradecanoyl)-N-acetylglucosamine + H2O <=> UDP-3-O-(3-hydroxytetradecanoyl)-D-glucosamine + Acetate (R04587, EC 3.5.1.108). Catalysed by UDP-3-O-[3-hydroxymyristoyl] N-acetylglucosamine deacetylase: DHf2319_02680.
(3) UDP-3-O-(3-hydroxytetradecanoyl)-D-glucosamine => UDP-2,3-bis(3-hydroxytetradecanoyl)glucosamine. UDP-3-O-(3-hydroxytetradecanoyl)-D-glucosamine + (3R)-3-Hydroxytetradecanoyl-[acyl-carrier protein] <=> UDP-2,3-bis(3-hydroxytetradecanoyl)glucosamine + Acyl-carrier protein (R04550, EC 2.3.1.191). Catalysed by UDP-3-O-[3-hydroxymyristoyl] glucosamine N-acyltransferase: lpxD (DHf2319_07630).
(4) UDP-2,3-bis(3-hydroxytetradecanoyl)glucosamine => Lipid X. UDP-2,3-bis(3-hydroxytetradecanoyl)glucosamine + H2O <=> UMP + Lipid X (R04549, EC 3.6.1.54). Catalysed by UDP-2,3-diacylglucosamine hydrolase: DHf2319_04575.
(5) UDP-2,3-bis(3-hydroxytetradecanoyl)glucosamine + Lipid X => Lipid A disaccharide. UDP-2,3-bis(3-hydroxytetradecanoyl)glucosamine + Lipid X <=> UDP + Lipid A disaccharide (R04606, EC 2.4.1.182). Catalysed by lipid-A-disaccharide synthase: lpxB (DHf2319_07615).
(6) Lipid A disaccharide => 2,3,2'3'-Tetrakis(3-hydroxytetradecanoyl)-D-glucosaminyl-1,6-beta-D-glucosamine 1,4'-bisphosphate. ATP + Lipid A disaccharide <=> ADP + 2,3,2'3'-Tetrakis(3-hydroxytetradecanoyl)-D-glucosaminyl-1,6-beta-D-glucosamine 1,4'-bisphosphate (R04657, EC 2.7.1.130). Catalysed by tetraacyldisaccharide 4'-kinase: DHf2319_06965.
(7) 2,3,2'3'-Tetrakis(3-hydroxytetradecanoyl)-D-glucosaminyl-1,6-beta-D-glucosamine 1,4'-bisphosphate => 3-Deoxy-D-manno-octulosonyl-lipid IV(A). 2,3,2'3'-Tetrakis(3-hydroxytetradecanoyl)-D-glucosaminyl-1,6-beta-D-glucosamine 1,4'-bisphosphate + CMP-3-deoxy-D-manno-octulosonate <=> 3-Deoxy-D-manno-octulosonyl-lipid IV(A) + CMP (R04658, EC 2.4.99.12). Catalysed by 3-deoxy-D-manno-octulosonic-acid transferase: DHf2319_13195.
(8) 3-Deoxy-D-manno-octulosonyl-lipid IV(A) => KDO2-lipid IVA. 3-Deoxy-D-manno-octulosonyl-lipid IV(A) + CMP-3-deoxy-D-manno-octulosonate <=> KDO2-lipid IVA + CMP (R05074, EC 2.4.99.13). Catalysed by 3-deoxy-D-manno-octulosonic-acid transferase: DHf2319_13195.
(9) KDO2-lipid IVA => Lauroyl-KDO2-lipid IV(A). Dodecanoyl-[acyl-carrier protein] + KDO2-lipid IVA <=> Lauroyl-KDO2-lipid IV(A) + Acyl-carrier protein (R05146, EC 2.3.1.241). Catalysed by Kdo2-lipid IVA lauroyltransferase/acyltransferase: DHf2319_13050, DHf2319_13055.
(10) Lauroyl-KDO2-lipid IV(A) => KDO2-lipid A. Reaction R05075.

## Further reactions
* Lipid IIA => Lipid IIB. Palmitoylphosphatidylcholine + Lipid IIA <=> 2-Acyl-sn-glycero-3-phosphocholine + Lipid IIB (R12206, EC 2.3.1.251). Catalysed by lipid IVA palmitoyltransferase: pagP (DHf2319_01985).
* 2,3,2'3'-Tetrakis(3-hydroxytetradecanoyl)-D-glucosaminyl-1,6-beta-D-glucosamine 1,4'-bisphosphate => Lipid IVB. Palmitoylphosphatidylcholine + 2,3,2'3'-Tetrakis(3-hydroxytetradecanoyl)-D-glucosaminyl-1,6-beta-D-glucosamine 1,4'-bisphosphate <=> 2-Acyl-sn-glycero-3-phosphocholine + Lipid IVB (R12187, EC 2.3.1.251). Catalysed by lipid IVA palmitoyltransferase: pagP.
* Deacyl-lipid IVA => Deacyl-lipid IVB. Palmitoylphosphatidylcholine + Deacyl-lipid IVA <=> 2-Acyl-sn-glycero-3-phosphocholine + Deacyl-lipid IVB (R12200, EC 2.3.1.251). Catalysed by lipid IVA palmitoyltransferase: pagP.
* 3-Deoxy-D-manno-octulosonyl-lipid IV(A) => 4-O-Phospho-alpha-Kdo-(2->6)-lipid IVA. 3-Deoxy-D-manno-octulosonyl-lipid IV(A) + ATP <=> 4-O-Phospho-alpha-Kdo-(2->6)-lipid IVA + ADP (R09767, EC 2.7.1.166). Catalysed by 3-deoxy-D-manno-octulosonic acid kinase: DHf2319_06530.
* KDO2-lipid A => C16-KDO2-lipid A. Palmitoylphosphatidylcholine + KDO2-lipid A <=> 2-Acyl-sn-glycero-3-phosphocholine + C16-KDO2-lipid A (R12211, EC 2.3.1.251). Catalysed by lipid IVA palmitoyltransferase: pagP.
* Octadecanoyl-[acyl-carrier protein] + H. pylori KDO2-lipid IVA <=> Stearoyl-KDO2-lipid IVA + Acyl-carrier protein (R12193, EC 2.3.1.-). Catalysed by Kdo2-lipid IVA lauroyltransferase/acyltransferase: DHf2319_13050, DHf2319_13055.
* 3-Deoxy-D-manno-octulosonyl-lipid IV(A) + CMP-3-deoxy-D-manno-octulosonate <=> Di[3-deoxy-D-manno-octulosonyl]-lipid IV(A) + CMP (R06285, EC 2.4.99.13). Catalysed by 3-deoxy-D-manno-octulosonic-acid transferase: DHf2319_13195.

## Other genes on the map
* waaC (DHf2319_13200): lipopolysaccharide heptosyltransferase I [K02841; EC 2.4.99.23]
* DHf2319_06620: heptosyltransferase [K02843; EC 2.4.99.24]

This pathway is Lipopolysaccharide biosynthesis - Orrella daihaiensis.
KEGG pathway odh00540
Class: Metabolism > Glycan biosynthesis and metabolism
